MapMan bin: RNA biosynthesis > transcriptional regulation > transcription factor (C3H-ZF)
Species: Spirodela polyrhiza
Database: MapMan bin assignment (MapMan store resource 545)
Identifier: 15.5.16
Parent bin: RNA biosynthesis > transcriptional regulation

Genes assigned to this bin (28):
spipo6g0045700 spipo12g0038200 spipo14g0052600 spipo12g0049900 spipo0g0144400 spipo4g0050000 spipo24g0011700 spipo22g0011600 spipo17g0018100 spipo3g0028100 spipo26g0017100 spipo12g0001200 spipo27g0019400 spipo14g0011700 spipo30g0004800 spipo5g0060700 spipo1g0060700 spipo16g0056000 spipo29g0019800 spipo2g0076500 spipo21g0026900 spipo6g0002800 spipo0g0158600 spipo19g0022600 spipo5g0015600
spipo12g0001100 spipo14g0050400 spipo7g0056200
